violaxanthin, antheraxanthin and zeaxanthin interconversion

Organism: Amborella trichopoda
Source: AmborellaCyc enzyme list, placed on PMN pathways by enzyme name (computationally predicted pathway/genome database)

Steps:
1. H+ + antheraxanthin + L-ascorbate => zeaxanthin + dehydroascorbate + H2O (EC 1.10.99.3; RXN-7985)
   enzyme: violaxanthin de-epoxidase, encoded by V1.0_SCAFFOLD00078.142, V1.0_SCAFFOLD00117.15
   follows step 2
2. zeaxanthin + 2 reduced ferredoxin [iron-sulfur] cluster + 2 H+ + dioxygen => antheraxanthin + 2 oxidized ferredoxin [iron-sulfur] cluster + H2O (EC 1.14.13.90; RXN-7978)
   enzyme: zeaxanthin epoxidase, encoded by V1.0_SCAFFOLD00022.194, V1.0_SCAFFOLD00099.120, V1.0_SCAFFOLD00099.122, V1.0_SCAFFOLD00076.7, V1.0_SCAFFOLD00443.2
3. H+ + violaxanthin + L-ascorbate => antheraxanthin + dehydroascorbate + H2O (EC 1.10.99.3; RXN-7984)
   enzyme: violaxanthin de-epoxidase, encoded by V1.0_SCAFFOLD00078.142, V1.0_SCAFFOLD00117.15
   follows step 4
4. antheraxanthin + 2 reduced ferredoxin [iron-sulfur] cluster + 2 H+ + dioxygen => violaxanthin + 2 oxidized ferredoxin [iron-sulfur] cluster + H2O (EC 1.14.13.90; RXN-7979)
   enzyme: antheraxanthin epoxidase, encoded by V1.0_SCAFFOLD00022.194, V1.0_SCAFFOLD00099.120, V1.0_SCAFFOLD00099.122, V1.0_SCAFFOLD00076.7, V1.0_SCAFFOLD00443.2
   follows step 2

Genes (7): V1.0_SCAFFOLD00078.142, V1.0_SCAFFOLD00117.15, V1.0_SCAFFOLD00022.194, V1.0_SCAFFOLD00099.120, V1.0_SCAFFOLD00099.122, V1.0_SCAFFOLD00076.7, V1.0_SCAFFOLD00443.2

Identifier: PWY-5945
Synonyms: xanthophyll cycle; VAZ cycle; violaxanthin, antheraxanthin and zeaxanthin cycle
Pathway class: C40 Carotenoid Biosynthesis; Metabolite Interconversion
Part of: superpathway of carotenoid biosynthesis in plants
Evidence in the reference record: computational, experimental
References: PMID 12237386

Summary (from the reference record of this pathway):
General information: Carotenoids with cyclic ends are integral constituents of plants, algae and cyanobacteria photosynthetic reaction centers. Animals, including humans, cannot synthesize carotenoids, although they are an essential source of retinoids and vitamin A. These isoprenoids pigments are lipid-soluble and are involved in a variety of functions including: protection against photooxidative stress through energy-dissipation of excess light absorbed by the antenna pigments; light-harvest for photosynthesis; the prominent lutein, as well as zeaxanthin, are involved in the reduction of cataract and macular degeneration; others are exploited as coloring agents in flowers and fruits to attract pollinators (and in industry as food colorant) and agents of seed dispersal; finally they are precursors for the plant growth hormone abscisic acid and vitamin A (for a succinct review of the applications of carotenoids, see [PMID 15012246]). Carotenoids are C40 isoprenoids which consist of eight isoprene units and can be divided in two major groups: carotene and xanthophylls. Carotenes are linear or cyclized hydrocarbons such as lycopene, α-carotene and β-carotene. Xanthophylls are oxygenated derivatives (epoxy, keto or hydroxyl groups) of carotenes; for example: lutein, zeaxanthin. The carotenoid composition varies from species to species; the concentration and composition of xanthophylls are affected by light intensity and the accumulation of specific carotenoids in fruit and flower chromoplasts is a highly, developmentally regulated process [PMID 12232210, 8485401]. Important carotenoids variations are observed during fruit ripening (for review, see [PMID 10205893]). Higher plant chloroplasts typically accumulate lutein, β-carotene, violaxanthin and neoxanthin in the thylakoid membrane-bound photosystems [PMID 1885603]. β-Carotene is generally found in the reaction center where it plays a critical photoprotective role by quenching triplet chlorophyll and singlet oxygen, and can undergo rapid degradation during photooxidation. Adjacent to the reaction centers, in the core complex proteins, β-carotene and lutein can be found [PMID 1885603, 8444169]. Finally, the surrounding antenna complexes contain xanthophylls (lutein, violaxanthin and neoxanthin) [PMID 1885603, 8444169]. In the chromoplasts of ripening fruits and flower petals, and in the chloroplasts of senescing leaves, the carotenoids are found in membranes or in oil bodies or other structures within the stroma. This pathway: The epoxidation reaction of the xanthophyll cycle consists of the conversion of zeaxanthin to antheraxanthin and violaxanthin and is carried out by the zeaxanthin epoxidase. The isolated cDNA for this enzyme from tobacco was used to identify potential epoxidases of other plants. It has been demonstrated that in Arabidopsis plants defective in osmotic stress-regulated gene induction the LOS6/ABA1 gene encodes a zeaxanthin epoxidase that functions in ABA biosynthesis [PMID 11779861].
